LPS lipid A biosynthesis in Neisseria lactamica

Class: Bacterial outer membrane biogenesis. Proteins placed by automatic annotation (unreviewed entries).

Member: glucosamine-1-phosphate N-acetyltransferase (EC 2.3.1.157); UDP-N-acetylglucosamine diphosphorylase (EC 2.7.7.23). Genes: glmU (NCTC10616_01792, A0A378VP69)
  alpha-D-glucosamine 1-phosphate + acetyl-CoA = N-acetyl-alpha-D-glucosamine 1-phosphate + CoA + H(+) [RHEA:13725]
  N-acetyl-alpha-D-glucosamine 1-phosphate + UTP + H(+) = UDP-N-acetyl-alpha-D-glucosamine + diphosphate [RHEA:13509]
Member: UDP-3-O-(3-hydroxymyristoyl)glucosamine N-acyltransferase (EC 2.3.1.191). Genes: lpxD (NCTC10616_01669, A0A378VIW9)
  a UDP-3-O-[(3R)-3-hydroxyacyl]-alpha-D-glucosamine + a (3R)-hydroxyacyl-[ACP] = a UDP-2-N,3-O-bis[(3R)-3-hydroxyacyl]-alpha-D-glucosamine + holo-[ACP] + H(+) [RHEA:53836]
Member: lipid-A-disaccharide synthase (EC 2.4.1.182). Genes: lpxB (NCTC10616_01648, A0A378VNW9)
  a lipid X + a UDP-2-N,3-O-bis[(3R)-3-hydroxyacyl]-alpha-D-glucosamine = a lipid A disaccharide + UDP + H(+) [RHEA:67828]
